serotonin and melatonin biosynthesis

Organism: Daucus carota subsp. Sativus
Source: CarrotCyc enzyme list, placed on PMN pathways by enzyme name (computationally predicted pathway/genome database)

Steps:
1. (6R)-L-erythro-5,6,7,8-tetrahydrobiopterin + L-tryptophan + dioxygen => 5-hydroxy-L-tryptophan + 4a-hydroxy-L-erythro-5,6,7,8-tetrahydrobiopterin (EC 1.14.16.4; TRYPTOPHAN-5-MONOOXYGENASE-RXN)
   no enzyme is linked to this step in the database
2. 5-hydroxy-L-tryptophan + H+ => serotonin + CO2 (EC 4.1.1.28; RXN3DJ-170)
   enzyme: 5-hydroxy-L-tryptophan decarboxylase, encoded by DCAR_011883, DCAR_011881
3. acetyl-CoA + serotonin => H+ + coenzyme A + N-acetyl-serotonin (EC 2.3.1.87; RXN3DJ-35528)
   no enzyme is linked to this step in the database
4. S-adenosyl-L-methionine + N-acetyl-serotonin => H+ + S-adenosyl-L-homocysteine + melatonin (EC 2.1.1.4; ACETYLSEROTONIN-O-METHYLTRANSFERASE-RXN)
   enzyme: hydroxyindole O-methyltransferase, encoded by DCAR_003196, DCAR_022415

Genes (4): DCAR_011883, DCAR_011881, DCAR_003196, DCAR_022415

Identifier: PWY-6030
Pathway class: Hormone, Neurotransmitter, and Signaling Molecule Biosynthesis
Evidence in the reference record: computational

Summary (from the reference record of this pathway):
Background Serotonin and melatonin are both derived from the amino acid L-tryptophan. Serotonin is a monoamine neurotransmitter found in the CNS and gut. In the CNS, it is causally involved in the regulation of mood, sleep, appetite, memory and learning [PMID 16615082]. Modulation of serotonin at synapses is the modus operandi of several classes of antidepressants. Serotonin in the periphery is expressed in the enterochromaffin cells of the gastrointestinal tract and regulates gut motility. Released from the enterochromaffin cells, it is taken up by platelets and plays a role in primary homeostasis and cell mediated immune responses [PMID 19630576]. Circulating serotonin derived from peripheral tissues is primarily metabolized in the liver to 5-hydroxyindole acetate, which is excreted in the urine, see serotonin degradation. Melatonin is a hormone regulating a number of different physiological functions including sleep induction, circadian rhythm, oxidative stress and immune response [PMID 9674691]. It is synthesized nocturnally in the pineal gland [PMID 20478436]. About this Pathway The biosynthesis of serotonin and melatonin utilize some common reactions starting from L-tryptophan. Tryptophan hydroxylase catalyzes the rate-limiting step of serotonin biosynthesis, the oxidation of L-tryptophan to 5-hydroxy-L-tryptophan [PMID 12379098]. The reaction, which occurs in the presence of molecular oxygen, requires tetrahydrobiopterin as a cofactor. Aromatic L-amino-acid decarboxylase is a pyridoxal 5-phosphate (PLP)-dependent enzyme that catalyzes the decarboxylation of 5-hydroxy-L-tryptophan to the indoleamine serotonin [PMID 1540578]. Serotonin N-acetyltransferase catalyzes the N-acetylation of serotonin to N-acetylserotonin, the rate-limiting step in melatonin synthesis. It is this enzyme which controls the circadian rhythm of melatonin production by the pineal gland. In all vertebrates, enzyme activity is highest at night time and activity decreases very rapidly upon exposure to light [PMID 9238858]. Rhythms in the mammalian pineal gland are set by afferent information derived from the endogenous clock in the hypothalamic suprachiasmatic nucleus (SCN). Acetylserotonin O-methyltransferase is the last enzyme of the melatonin biosynthesis pathway, catalyzing the transfer of a methyl group from S-adenosyl-L-methionine onto N-acetyl-serotonin, to produce melatonin. Melatonin levels are under strong genetic influence and have heterogeneous expression among individuals [PMID 21517957]. Abnormal melatonin synthesis has been reported as a risk factor for a variety of medical conditions, such as diabetes and psychiatric disorders [PMID 18516223].
